glucose-galactose malabsorption
Mus musculus, Rat Genome Database disease ontology annotations

A glucose metabolism disease characterized by a defect in glucose and galactose transport across the intestinal brush border, resulting in neonatal onset of life-threatening watery diarrhea and dehydration, that has material basis in homozygous mutation in the SLC5A1 gene on chromosome 22q12.3.

Identifier: DOID:0070563
Synonyms: carbohydrate intolerance; complex carbohydrate intolerance; congenital glucose-galactose malabsorption; DIAR16; diarrhea 16; GGM
Parent terms: is a autosomal recessive disease; is a diarrhea; is a glucose metabolism disease; is a Malabsorption Syndromes
Evidence codes: ISO sequence orthology

Genes annotated directly (1):
- Slc5a1 (solute carrier family 5 (sodium/glucose cotransporter), member 1): ISO from CTD; ISO from OMIM; ISO from ClinVar PMID:10036327
